Organism: Pseudorhizobium flavum. Proteins placed by automatic annotation (unreviewed entries).

Sub-pathway: D-glyceraldehyde 3-phosphate and glycerone phosphate from D-glucose
Step 2 of 4: glucose-6-phosphate isomerase (EC 5.3.1.9). Genes: pgi (HNQ75_001692, A0A7W9YWP3)
  alpha-D-glucose 6-phosphate = beta-D-fructose 6-phosphate [RHEA:11816]
Step 3 of 4: diphosphate--fructose-6-phosphate 1-phosphotransferase (EC 2.7.1.90). Genes: pfp (HNQ75_000560, A0A7W9YUG5)
  beta-D-fructose 6-phosphate + diphosphate = beta-D-fructose 1,6-bisphosphate + phosphate + H(+) [RHEA:13613]

Sub-pathway: D-glyceraldehyde 3-phosphate from glycerone phosphate
Step 1 of 1: triose-phosphate isomerase (EC 5.3.1.1). Genes: tpiA (HNQ75_001500, A0A7W9YYS8)
  D-glyceraldehyde 3-phosphate = dihydroxyacetone phosphate [RHEA:18585]

Sub-pathway: pyruvate from D-glyceraldehyde 3-phosphate
Step 2 of 5: phosphoglycerate kinase (EC 2.7.2.3). Genes: pgk (HNQ75_000063, A0A7W9YTJ5)
  (2R)-3-phosphoglycerate + ATP = (2R)-3-phospho-glyceroyl phosphate + ADP [RHEA:14801]
Step 3 of 5: phosphoglycerate mutase (2,3-diphosphoglycerate-dependent) (EC 5.4.2.11); phosphoglycerate mutase (2,3-diphosphoglycerate-independent) (EC 5.4.2.12). Genes: gpmA (HNQ75_002466, A0A7W9YYA4)
  (2R)-2-phosphoglycerate = (2R)-3-phosphoglycerate [RHEA:15901]
Step 4 of 5: phosphopyruvate hydratase (EC 4.2.1.11). Genes: eno (HNQ75_001357, A0A7X0DC22)
  (2R)-2-phosphoglycerate = phosphoenolpyruvate + H2O [RHEA:10164]
Step 5 of 5: pyruvate kinase (EC 2.7.1.40). Genes: HNQ75_000038 (A0A7W9YTS6)
  pyruvate + ATP = phosphoenolpyruvate + ADP + H(+) [RHEA:18157]

Not placed at a step:
Other members. Genes: HNQ75_000062 (A0A7W9YTM4)

Pathway: glycolysis (carbohydrate degradation) in Pseudorhizobium flavum.
